Protein modification > phosphorylation > protein serine/threonine phosphatase superfamily > PPP Fe-Zn-dependent phosphatase families > PP4-class phosphatase complex > regulatory component PP4R3
Oryza sativa ssp. japonica, MapMan bin assignment (PLAZA 5.0)

Identifier: 18.4.25.1.3.3
Parent bin: Protein modification > phosphorylation > protein serine/threonine phosphatase superfamily > PPP Fe-Zn-dependent phosphatase families > PP4-class phosphatase complex

Genes assigned to this bin (1):
- LOC4326847 (uncharacterized LOC4326847)
